Monoterpene biosynthesis

Organism: Malus domestica
Source: Plant Reactome R-MDO-1119274; GO: monoterpene biosynthetic process (GO:0043693)

Inferred computationally, by protein orthology, from the curated rice pathway; names of forms and residue numbers follow that pathway's proteins.

Part of: Secondary metabolism

Steps:

1. (-)-(4S)-limonene synthase (plastid)
GPP -> (-)-limonene + PPi
Takes place in: plastid stroma
Catalyst: LOC114824347, (4S)-limonene synthase activity (EC 4.2.3.16)
Where:
  GPP = geranyl diphosphate
  (-)-limonene = (4S)-limonene

Participating genes (1): LOC114824347